Organism: Pseudodesulfovibrio aespoeensis Aspo-2. Proteins placed by automatic annotation (unreviewed entries).

Sub-pathway: AMP from ADP
Step 1 of 1: adenylate kinase (EC 2.7.4.3). Genes: adk (Daes_1532, E6VWP5)
  AMP + ATP = 2 ADP [RHEA:12973]

Sub-pathway: AMP from adenine
Step 1 of 1: adenine phosphoribosyltransferase (EC 2.4.2.7). Genes: apt (Daes_1496, E6VWK9)
  AMP + diphosphate = 5-phospho-alpha-D-ribose 1-diphosphate + adenine [RHEA:16609]

Pathway: AMP biosynthesis via salvage pathway (purine metabolism) in Pseudodesulfovibrio aespoeensis Aspo-2.
